2315729.3 (emmamglass/ProbioticsAndWomensHealth): Peptidoglycan biosynthesis
Organism: Paenibacillus ottowii
8 reactions and 18 genes.
The model file names no subsystems; reactions are grouped by the subsystem or pathway that their identifiers have in BiGG, VMH, KEGG or MetaCyc, so a group may be only a fragment of its pathway.
Gene identifiers with a prefix, such as lyz:DCE79_09165, appear to be sequence matches in KEGG and can belong to other species.

1. Udp-N-Acetylmuramoyl-L-Alanyl-D-Glutamyl-L-Lysine:Alanyl-D-Alanine Ligase (Adp-Forming), EC 6.3.2.10
   UDP-N-acetylmuramoyl-L-alanyl-D-glutamyl-L-lysine + ATP + Ala-Ala <-> UDP-N-acetylmuramoyl-L-alanyl-D-glutamyl-L-lysyl-D-alanyl-D-alanine + ADP + Phosphate + H+  (cytosol)
   Genes: lyz:DCE79_09165 or dsf:UWK_01734 or halk:CUU95_12670 or hmo:HM1_1592 or ppm:PPSC2_16625 or lyb:C3943_19730 or slac:SKTS_14590 or spos:DV702_09960 or lgy:T479_09385

2. Undecaprenyl-diphosphate phosphohydrolase, EC 3.6.1.27
   Bactoprenyl diphosphate + H2O -> Phosphate + 2 H+ + Undecaprenylphosphate  (cytosol)
   Genes: ppm:PPSC2_07015 or ppm:PPSC2_11455 or ppoy:RE92_00870 or ppy:PPE_02224 or ppo:PPM_4310 or efc:EFAU004_02585

3. Udpmurac(Oyl-L-Ala-D-Gamma-Glu-L-Lys-D-Ala-D-Ala):Undecaprenyl-Phosphate Phospho-N-Acetylmuramoyl-Pentapeptide-Transferase, EC 2.7.8.13
   Undecaprenylphosphate + UDPMurAc(oyl-L-Ala-D-gamma-Glu-L-Lys-D-Ala-D-Ala) <-> MurAc(oyl-L-Ala-D-gamma-Glu-L-Lys-D-Ala-D-Ala)-diphospho- undecaprenol + UMP  (cytosol)
   Genes: ppm:PPSC2_16620

4. Udp-N-Acetylmuramoyl-L-Alanyl-Gamma-D-Glutamyl-Meso-2,6-Diaminopimeloyl-D-Alanyl-D-Alanine:Undecaprenyl-Phosphate Phospho-N-Acetylmuramoyl-Pentapeptide-Transferase, EC 2.7.8.13
   Undecaprenylphosphate + UDP-N-acetylmuramoyl-L-alanyl-D-glutamyl-6-carboxy-L-lysyl-D-alanyl- D-alanine <-> Undecaprenyl-diphospho-N-acetylmuramoyl-L-alanyl-D-glutamyl-meso-2-6-diaminopimeloyl-D-alanyl-D-alanine + UMP  (cytosol)
   Genes: ppm:PPSC2_16620

5. Udp-N-Acetyl-D-Glucosamine:Undecaprenyl-Diphospho-N-Acetylmuramoyl-L-Alanyl-Gamma-D-Glutamyl-Meso-2,6-Diaminopimeloyl-D-Alanyl-D-Alanine 4-Beta-N-Acetylglucosaminlytransferase, EC 2.4.1.227
   Undecaprenyl-diphospho-N-acetylmuramoyl-L-alanyl-D-glutamyl-meso-2-6-diaminopimeloyl-D-alanyl-D-alanine + UDP-N-acetylglucosamine <-> Undecaprenyl-diphospho-N-acetylmuramoyl--N-acetylglucosamine-L-ala-D-glu-meso-2-6-diaminopimeloyl-D-ala-D-ala + UDP  (cytosol)
   Genes: lxy:O159_16300 or ppoy:RE92_20490

6. Udp-N-Acetyl-D-Glucosamine:N-Acetyl-Alpha-D-Muramyl(Oyl-L-Ala-Gamma-D-Glu-L-Lys-D-Ala-D-Ala)-Diphosphoundecaprenol 4-Beta-N-Acetylglucosaminlytransferase, EC 2.4.1.227
   UDP-N-acetylglucosamine + MurAc(oyl-L-Ala-D-gamma-Glu-L-Lys-D-Ala-D-Ala)-diphospho- undecaprenol <-> Undecaprenyl-diphospho-N-acetylmuramoyl-(N-acetylglucosamine)-L-alanyl-gamma-D-glutamyl-L-lysyl-D-alanyl-D-alanine + UDP  (cytosol)
   Genes: lxy:O159_16300 or ppoy:RE92_20490

7. UDP-N-acetylmuramoyl-L-alanyl-D-glutamate:L-lysine ligase, EC 6.3.2.7
   ATP + L-Lysine + UDP-N-acetylmuramoyl-L-alanyl-D-glutamate -> UDP-N-acetylmuramoyl-L-alanyl-gamma-D-glutamyl-L-lysine + ADP + Phosphate + H+  (cytosol)

8. UDP-N-acetylmuramoyl-L-alanyl-D-glutamyl-L-lysine:alanyl-D-alanine, EC 6.3.2.10
   UDP-N-acetylmuramoyl-L-alanyl-gamma-D-glutamyl-L-lysine + ATP + Ala-Ala -> UDPMurAc(oyl-L-Ala-D-gamma-Glu-L-Lys-D-Ala-D-Ala) + ADP + Phosphate + H+  (cytosol)

Genes: lyz:DCE79_09165, dsf:UWK_01734, halk:CUU95_12670, hmo:HM1_1592, ppm:PPSC2_16625, lyb:C3943_19730, slac:SKTS_14590, spos:DV702_09960, lgy:T479_09385, ppm:PPSC2_16620, ppm:PPSC2_07015, ppm:PPSC2_11455, ppoy:RE92_00870, ppy:PPE_02224, ppo:PPM_4310, efc:EFAU004_02585, lxy:O159_16300, ppoy:RE92_20490